Histidine metabolism in Photobacterium gaetbulicola Gung47
Subsystem of EMBL GEMs Photobacterium gaetbulicola Gung47, a genome-scale metabolic model of Photobacterium gaetbulicola Gung47. It holds 15 reactions and 19 genes.
The model file names no subsystems; reactions are grouped by the subsystem or pathway that their identifiers have in BiGG, VMH, KEGG or MetaCyc, so a group may be only a fragment of its pathway.

1. Allantoate amidinohydrolase  reversible, EC 3.5.3.4
   Allantoate + H2O <-> (-)-Ureidoglycolate + Urea  (cytosol)
   Genes: WP_044621599.1

2. Phosphoribosylpyrophosphate synthetase, EC 2.7.6.1
   ATP + Alpha-D-Ribose 5-phosphate <-> AMP + H+ + 5-Phospho-alpha-D-ribose 1-diphosphate  (cytosol)
   Genes: WP_044620951.1 or WP_082008459.1

3. ATP phosphoribosyltransferase, EC 2.4.2.17
   ATP + 5-Phospho-alpha-D-ribose 1-diphosphate -> Diphosphate + 1-(5-Phosphoribosyl)-ATP  (cytosol)
   Genes: WP_044622825.1

4. Phosphoribosyl-ATP pyrophosphatase, EC 3.6.1.31
   H2O + 1-(5-Phosphoribosyl)-ATP -> H+ + Diphosphate + 1-(5-Phosphoribosyl)-AMP  (cytosol)
   Genes: WP_044622820.1

5. Phosphoribosyl-AMP cyclohydrolase, EC 3.5.4.19
   H2O + 1-(5-Phosphoribosyl)-AMP -> 1-(5-Phosphoribosyl)-5-[(5-phosphoribosylamino)methylideneamino]imidazole-4-carboxamide  (cytosol)
   Genes: WP_044622820.1

6. 1-(5-phosphoribosyl)-5-[(5-phosphoribosylamino)methylideneamino)imidazole-4-carboxamide isomerase, EC 5.3.1.16
   1-(5-Phosphoribosyl)-5-[(5-phosphoribosylamino)methylideneamino]imidazole-4-carboxamide <-> 5-[(5-phospho-1-deoxyribulos-1-ylamino)methylideneamino]-1-(5-phosphoribosyl)imidazole-4-carboxamide  (cytosol)
   Genes: WP_044622080.1 or WP_044622821.1

7. Imidazole-glycerol-3-phosphate synthase, EC 4.1.3.-
   L-Glutamine + 5-[(5-phospho-1-deoxyribulos-1-ylamino)methylideneamino]-1-(5-phosphoribosyl)imidazole-4-carboxamide -> 5-Amino-1-(5-Phospho-D-ribosyl)imidazole-4-carboxamide + D-erythro-1-(Imidazol-4-yl)glycerol 3-phosphate + L-Glutamate + H+  (cytosol)
   Genes: WP_039463240.1 and WP_044622822.1

8. Imidazoleglycerol-phosphate dehydratase, EC 4.2.1.19
   D-erythro-1-(Imidazol-4-yl)glycerol 3-phosphate -> H2O + 3-(Imidazol-4-yl)-2-oxopropyl phosphate  (cytosol)
   Genes: WP_044622823.1

9. Histidinol-phosphate transaminase, EC 2.6.1.9
   L-Glutamate + 3-(Imidazol-4-yl)-2-oxopropyl phosphate -> 2-Oxoglutarate + L-Histidinol phosphate  (cytosol)
   Genes: WP_082060579.1

10. Histidinol-phosphatase, EC 3.1.3.15
   H2O + L-Histidinol phosphate -> L-Histidinol + Phosphate  (cytosol)
   Genes: WP_044620830.1 or WP_044622823.1

11. Histidinol dehydrogenase, EC 1.1.1.23
   H2O + L-Histidinol + 2 NAD+ -> 3 H+ + L-Histidine + 2 NADH  (cytosol)
   Genes: WP_044622824.1

12. Histidase r, EC 4.3.1.3
   L-Histidine -> Ammonium + Urocanate  (cytosol)
   Genes: WP_044621682.1 or WP_044623122.1

13. Urocanase, EC 4.2.1.49
   H2O + Urocanate -> 4-Imidazolone-5-propanoate  (cytosol)
   Genes: WP_044623123.1

14. Imidazolonepropionase, EC 3.5.2.7
   H2O + 4-Imidazolone-5-propanoate -> H+ + N-Formimidoyl-L-glutamate  (cytosol)
   Genes: WP_044621409.1 or WP_044623125.1

15. Formimidoylglutamase, EC 3.5.3.8
   H+ + H2O + N-Formimidoyl-L-glutamate -> L-Glutamate + Formamide  (cytosol)
   Genes: WP_044623124.1